# RNA processing > pre-mRNA splicing > spliceosome-associated non-snRNP factor activities > splicing factor (NSR)

Organism: Marchantia polymorpha
Source: MapMan bin assignment (PLAZA 5.0)

Genes assigned to this bin (1):
- Mapoly0001s0273

Identifier: 16.2.6.6
Parent bin: RNA processing > pre-mRNA splicing > spliceosome-associated non-snRNP factor activities
